Organism: Colletotrichum sojae. Proteins placed by automatic annotation (unreviewed entries).

Other members. Genes: CSOJ01_15063 (A0A8H6INZ5), CSOJ01_12393 (A0A8H6IUY8), CSOJ01_10581 (A0A8H6IZV1), CSOJ01_10678 (A0A8H6J0G9), CSOJ01_09609 (A0A8H6J2F9), CSOJ01_11364 (A0A8H6MNS3), CSOJ01_11345 (A0A8H6MNT1), CSOJ01_07631 (A0A8H6MU18), CSOJ01_01509 (A0A8H6N3N6), CSOJ01_01243 (A0A8H6N4V3)

Pathway: cellulose degradation (glycan metabolism) in Colletotrichum sojae.
